Organism: Drosophila melanogaster

Receptors in cell-cell communication lists:
1. Traf6: listed by FlyPhoneDB2; other; moderate rank; prediction

Ligand: GstS1
Protein name: Glutathione S-transferase S1